MapMan bin: Photosynthesis > photophosphorylation > photosystem II > assembly > membrane fusion protein (VIPP)
Species: Lonicera japonica
Database: MapMan bin assignment (PLAZA 5.0)
Identifier: 1.1.1.3.24
Parent bin: Photosynthesis > photophosphorylation > photosystem II > assembly

Genes assigned to this bin (2):
- Lj1A579G41
- Lj3A152T20
